Lipid metabolism > glycerolipid biosynthesis > phosphatidate > endoplasmic reticulum phosphatidate biosynthesis > glycerol-3-phosphate acyltransferase (GPAT4-8)
Punica granatum, MapMan bin assignment (PLAZA 5.0)

Identifier: 5.2.1.2.2
Parent bin: Lipid metabolism > glycerolipid biosynthesis > phosphatidate > endoplasmic reticulum phosphatidate biosynthesis

Genes assigned to this bin (5):
PGR004G1235 PGR031G0151 PGR031G3059 PGR042G1404 PGR142G1472
